Vitamin B12 metabolism in Actinomyces georgiae DSM 6843
Subsystem of AGORA2 Actinomyces georgiae DSM 6843, a genome-scale metabolic model of Actinomyces georgiae DSM 6843, version 2.01. It holds 8 reactions and 2 genes.

1. Cobinamide adenyltransferase (CBIAT), EC 2.5.1.17
   ATP + Cobinamide + H+ <-> Adenosyl cobinamide + triphosphate(5-)  (cytosol)
   MetaNetX MNXR81868

2. Adenosyl cobinamide kinase (ADOCBIK), EC 2.7.1.156
   Adenosyl cobinamide + ATP -> Adenosyl cobinamide phosphate + ADP + H+  (cytosol)
   Genes: g.207006.CDS.255
   MetaNetX MNXR81559

3. Adenosyl cobinamide phosphate guanyltransferase (ACBIPGT), EC 2.7.1.156
   Adenosyl cobinamide phosphate + GTP + H+ -> Adenosine-GDP-cobinamide + Diphosphate  (cytosol)
   MetaNetX MNXR356

4. Adenosylcobalamin 5-phosphate synthase (ADOCBLS), EC 3.1.3.73
   Adenosine-GDP-cobinamide + N1-(alpha-D-ribosyl)-5,6-dimethylbenzimidazole -> Adenosylcobalamin + GMP + H+  (cytosol)
   MetaNetX MNXR81563

5. Adenosyl cobinamide kinase (GTP) (ADOCBIK2), EC 2.7.1.156
   Adenosyl cobinamide + GTP -> Adenosyl cobinamide phosphate + GDP + H+  (cytosol)
   Genes: g.207006.CDS.255
   MetaNetX MNXR85460

6. precorrin-8X methylmutase (CPC8MM), EC 5.4.1.2
   cobalt-precorrin 8 <-> Cobyrinate  (cytosol)
   Genes: g.207006.CDS.272
   MetaNetX MNXR82041

7. precorrin-8X methylmutase (PC8XM), EC 5.4.1.2
   H+ + Precorrin 8 -> Hydrogenobyrinate  (cytosol)
   Genes: g.207006.CDS.272
   MetaNetX MNXR83577

8. alpha-ribazole 5-phosphate phosphatase (RZ5PP), EC 3.1.3.-
   N1-(5-Phospho-alpha-D-ribosyl)-5,6-dimethylbenzimidazole + H2O -> phosphate + N1-(alpha-D-ribosyl)-5,6-dimethylbenzimidazole  (cytosol)
   MetaNetX MNXR4671